Ether lipid metabolism - Achromobacter spanius
KEGG pathway asw00565
Organism: Achromobacter spanius (Prokaryotes > Bacteria > Betaproteobacteria > Achromobacter)
Derived from the reference map by orthology, which does not show that the pathway is active here.
Class: Metabolism > Lipid metabolism

Reactions:
- O-1-Alk-1-enyl-2-acyl-sn-glycero-3-phosphoethanolamine => 1-Alkenyl-2-acylglycerol. O-1-Alk-1-enyl-2-acyl-sn-glycero-3-phosphoethanolamine + H2O <=> 1-Alkenyl-2-acylglycerol + Ethanolamine phosphate (R07381, EC 3.1.4.3). Catalysed by phospholipase C: CVS48_10985, CVS48_16230, CVS48_26195.
- Acylglycerone phosphate => O-Alkylglycerone phosphate. Acylglycerone phosphate + Long-chain alcohol <=> O-Alkylglycerone phosphate + Long-chain acid anion (R04311, EC 2.5.1.26). Catalysed by alkyldihydroxyacetonephosphate synthase: CVS48_22100.
